A KEGG organism pathway
Organism: Acetilactobacillus jinshanensis (Prokaryotes > Bacteria > Bacilli > Acetilactobacillus)
Projected from a reference pathway through KEGG orthologs, so not all of it need apply to this organism.

Reactions
- 1-Acyl-sn-glycerol 3-phosphate => Phosphatidate. Phosphatidate + CoA <=> 1-Acyl-sn-glycerol 3-phosphate + Acyl-CoA (R02241, EC 2.3.1.51). Catalysed by 1-acyl-sn-glycerol-3-phosphate acyltransferase: ELX58_01985.
- Glycerol => sn-Glycerol 3-phosphate. ATP + Glycerol <=> ADP + sn-Glycerol 3-phosphate (R00847, EC 2.7.1.30). Catalysed by glycerol kinase: glpK (ELX58_05320).
- Acyl phosphate + sn-Glycerol 3-phosphate => 1-Acyl-sn-glycerol 3-phosphate. Acyl phosphate + sn-Glycerol 3-phosphate <=> 1-Acyl-sn-glycerol 3-phosphate + Orthophosphate (R12241, EC 2.3.1.275). Catalysed by acyl phosphate:glycerol-3-phosphate acyltransferase: plsY (ELX58_02415).
- 1,2-Diacyl-sn-glycerol => Phosphatidate. ATP + 1,2-Diacyl-sn-glycerol <=> ADP + Phosphatidate (R02240, EC 2.7.1.107). Catalysed by diacylglycerol kinase (ATP): ELX58_01515.
- Diglucosyldiacylglycerol => Glycerophosphoglycoglycerolipid. Phosphatidylglycerol + Diglucosyldiacylglycerol <=> 1,2-Diacyl-sn-glycerol + Glycerophosphoglycoglycerolipid (R05081, EC 2.7.8.20). Catalysed by lipoteichoic acid synthase: ELX58_01625, ELX58_07410.
- 1,2-Diacyl-sn-glycerol => 1,2-Diacyl-3-alpha-D-glucosyl-sn-glycerol. UDP-glucose + 1,2-Diacyl-sn-glycerol <=> UDP + 1,2-Diacyl-3-alpha-D-glucosyl-sn-glycerol (R10850, EC 2.4.1.337). Catalysed by 1,2-diacylglycerol 3-alpha-glucosyltransferase: ELX58_01610.
- alpha-Kojibiosyldiacylglycerol => Glycerophosphoglycoglycerolipid. Phosphatidylglycerol + alpha-Kojibiosyldiacylglycerol <=> 1,2-Diacyl-sn-glycerol + Glycerophosphoglycoglycerolipid (R10849, EC 2.7.8.20). Catalysed by lipoteichoic acid synthase: ELX58_01625, ELX58_07410.
- Glycerol <=> Glycerone. Glycerol + NAD+ <=> Glycerone + NADH + H+ (R01034, EC 1.1.1.6). Catalysed by glycerol dehydrogenase: ELX58_03330.
- D-Glycerate => 2-Phospho-D-glycerate. D-Glycerate + ATP <=> 2-Phospho-D-glycerate + ADP (R08572, EC 2.7.1.165). Catalysed by glycerate 2-kinase: ELX58_00310.
- Acyl-[acyl-carrier protein] => Acyl phosphate. Acyl-[acyl-carrier protein] + Orthophosphate <=> Acyl phosphate + Acyl-carrier protein (R12240, EC 2.3.1.274). Catalysed by phosphate acyltransferase: plsX (ELX58_05615).

This pathway is Glycerolipid metabolism - Acetilactobacillus jinshanensis.
KEGG pathway lji00561
Class: Metabolism > Lipid metabolism
